MapMan bin: Protein biosynthesis > ribosome biogenesis > rRNA biosynthesis > rRNA processing factor (IRP1)
Species: Chara braunii
Database: MapMan bin assignment (PLAZA 5.0)
Identifier: 17.1.1.4
Parent bin: Protein biosynthesis > ribosome biogenesis > rRNA biosynthesis

Genes assigned to this bin (1):
- CBR_g48217
